NAD(+) biosynthesis in Stenotrophomonas terrae

Class: Cofactor biosynthesis. Proteins placed by automatic annotation (unreviewed entries).

Sub-pathway: nicotinate D-ribonucleotide from nicotinate
Step 1 of 1: nicotinate phosphoribosyltransferase (EC 6.3.4.21). Genes: pncB (ABB27_06100, A0A0R0CUH9)
  5-phospho-alpha-D-ribose 1-diphosphate + nicotinate + ATP + H2O = nicotinate beta-D-ribonucleotide + ADP + phosphate + diphosphate [RHEA:36163]

Sub-pathway: quinolinate from L-kynurenine
Step 1 of 3: kynurenine 3-monooxygenase (EC 1.14.13.9). Genes: kmo (ABB27_11050, A0A0R0CLN5)
  L-kynurenine + NADPH + O2 + H(+) = 3-hydroxy-L-kynurenine + NADP(+) + H2O [RHEA:20545]
Step 2 of 3: kynureninase (EC 3.7.1.3). Genes: kynU (ABB27_11045, A0A0R0CNK3)
  L-kynurenine + H2O = anthranilate + L-alanine + H(+) [RHEA:16813]
  3-hydroxy-L-kynurenine + H2O = 3-hydroxyanthranilate + L-alanine + H(+) [RHEA:25143]
Step 3 of 3: 3-hydroxyanthranilate 3,4-dioxygenase (EC 1.13.11.6). Genes: nbaC (ABB27_11040, A0A0R0CD87)
  3-hydroxyanthranilate + O2 = (2Z,4Z)-2-amino-3-carboxymuconate 6-semialdehyde [RHEA:17953]

Sub-pathway: nicotinate D-ribonucleotide from quinolinate
Step 1 of 1: nicotinate-nucleotide diphosphorylase (carboxylating) (EC 2.4.2.19). Genes: ABB27_13865 (A0A0R0CL03)
  nicotinate beta-D-ribonucleotide + CO2 + diphosphate = quinolinate + 5-phospho-alpha-D-ribose 1-diphosphate + 2 H(+) [RHEA:12733]

Sub-pathway: deamido-NAD(+) from nicotinate D-ribonucleotide
Step 1 of 1: nicotinate-nucleotide adenylyltransferase (EC 2.7.7.18). Genes: nadD (ABB27_04880, A0A0R0CYV9)
  nicotinate beta-D-ribonucleotide + ATP + H(+) = deamido-NAD(+) + diphosphate [RHEA:22860]

Sub-pathway: NAD(+) from deamido-NAD(+) (L-Gln route)
Step 1 of 1: NAD(+) synthase (glutamine-hydrolyzing) (EC 6.3.5.1). Genes: nadE (ABB27_15955, A0A0R0CK51)
  deamido-NAD(+) + L-glutamine + ATP + H2O = L-glutamate + AMP + diphosphate + NAD(+) + H(+) [RHEA:24384]
